Organism: Xenopus tropicalis

Inferred computationally, by protein orthology, from the curated human pathway; names of forms and residue numbers follow that pathway's proteins.

Steps, following the curated links (steps without a link are placed after those that make their inputs):

(1) Translocation of PDGF from ER to Golgi
PDGF precursor dimers (AA, BB, A/B, CC, DD) [endoplasmic reticulum lumen] → PDGF precursor dimers (AA, BB, A/B, CC, DD) [Golgi membrane]
Where:
  PDGF precursor dimers (AA, BB, A/B, CC, DD) = any of PDGF B-chain precursor dimer, PDGF-D chain precursor dimer, PDGF-C chain precursor dimer
  PDGF B-chain precursor dimer = complex of 2 PDGFB(1-241)
  PDGF-D chain precursor dimer = complex of 2 PDGFD(19-370)
  PDGF-C chain precursor dimer = complex of 2 PDGFC-1
References, PMID: 15207811, 1639841
Next: step 7, step 2

(2) PDGF-BB clevage by Furin
proPDGF-BB dimer [Golgi membrane] → active PDGF-BB dimer [extracellular region] + 2 PDGFB(1-81) [Golgi lumen]
Catalysed by: FURIN [Golgi membrane], serine-type endopeptidase activity (EC 3.4.21.-)
Where:
  proPDGF-BB dimer = complex of 2 PDGFB(1-241)
  active PDGF-BB dimer = complex of 2 PDGFB (82-190)
References, PMID: 15207811, 2842868, 1639841, 16007151, 10508235, 12463163
Next: step 3

(3) PDGF dimer binds two receptors simultaneously
2 PDGFRA, PDGFRB [plasma membrane] + active PDGF-BB dimer [extracellular region] → PDGF:PDGF receptor dimer [plasma membrane]
Inhibited by: PDGFR:type II PDGFR-binding TKIs [plasma membrane] | PDGFRA:olaratumab [plasma membrane]
Where:
  PDGFRA, PDGFRB = any of PDGFRA, PDGFRB
  PDGF:PDGF receptor dimer = complex of PDGF receptor dimer, active PDGF-BB dimer
  PDGF receptor dimer = any of Alpha receptor homodimer, Alpha-Beta receptor heterodimer, Beta receptor homodimer
  Alpha receptor homodimer = complex of 2 PDGFRA
  Alpha-Beta receptor heterodimer = complex of PDGFRB, PDGFRA
  Beta receptor homodimer = complex of 2 PDGFRB
  PDGFR:type II PDGFR-binding TKIs = complex of PDGFRA, PDGFRB, type II PDGFR-binding tyrosine kinase inhibitors
  type II PDGFR-binding tyrosine kinase inhibitors = any of Inlyta®, dasatinib, imatinib, E7080, AB1010, AMN107, BIBF1120, AP24534, regorafenib, sorafenib, Sutent, DCC2618
  Inlyta® = axitinib [Guide to Pharmacology:5659]
  dasatinib = dasatinib [Guide to Pharmacology:5678]
  imatinib = imatinib [Guide to Pharmacology:5687]
  E7080 = lenvatinib [Guide to Pharmacology:7426]
  AB1010 = masitinib [Guide to Pharmacology:5656]
  AMN107 = nilotinib [Guide to Pharmacology:5697]
  BIBF1120 = nintedanib [Guide to Pharmacology:5936]
  AP24534 = ponatinib [Guide to Pharmacology:5890]
  regorafenib = regorafenib [Guide to Pharmacology:5891]
  sorafenib = sorafenib [Guide to Pharmacology:5711]
  Sutent = sunitinib [Guide to Pharmacology:5713]
  DCC2618 = ripretinib [Guide to Pharmacology:9175]
  PDGFRA:olaratumab = complex of IMC-3G3 (9172), PDGFRA
References, PMID: 15615512, 12369853, 22933705, 16474853, 28435517, 12538485, 25328409, 16436588, 21251937, 23583652, 18559524, 29408302, 17367763, 16331269, 29263244, 17943726, 20813817, 9739761, 25597754, 17604334
Next: step 5, step 4

(4) Autophosphorylation of PDGF alpha/beta receptors
PDGF alpha/beta:PDGF AB and BB dimers [plasma membrane] + 23 ATP [cytosol] → Phospho PDGF alpha-beta dimer:PDGF AB or BB dimers [plasma membrane] + 23 ADP [cytosol]
Catalysed by: PDGF alpha/beta:PDGF AB and BB dimers [plasma membrane], protein tyrosine kinase activity (active unit: Alpha-Beta receptor heterodimer) (EC 2.7.10.2)
Where:
  PDGF alpha/beta:PDGF AB and BB dimers = complex of active PDGF-BB dimer, Alpha-Beta receptor heterodimer
  Phospho PDGF alpha-beta dimer:PDGF AB or BB dimers = complex of Phospho-alpha-Phospho-beta receptor heterodimer, active PDGF-BB dimer
  Phospho-alpha-Phospho-beta receptor heterodimer = complex of p-11Y-PDGFRA (pdgfra), p-12Y-PDGFRB (pdgfrb)
  p-11Y-PDGFRA (pdgfra): with O4'-phospho-L-tyrosine at 1018, O4'-phospho-L-tyrosine at 572, O4'-phospho-L-tyrosine at 574, O4'-phospho-L-tyrosine at 720, O4'-phospho-L-tyrosine at 731, O4'-phospho-L-tyrosine at 742, O4'-phospho-L-tyrosine at 754, O4'-phospho-L-tyrosine at 762, O4'-phospho-L-tyrosine at 768, O4'-phospho-L-tyrosine at 988, O4'-phospho-L-tyrosine at 849
  p-12Y-PDGFRB (pdgfrb): with O4'-phospho-L-tyrosine at 1009, O4'-phospho-L-tyrosine at 1021, O4'-phospho-L-tyrosine at 579, O4'-phospho-L-tyrosine at 581, O4'-phospho-L-tyrosine at 716, O4'-phospho-L-tyrosine at 740, O4'-phospho-L-tyrosine at 751, O4'-phospho-L-tyrosine at 763, O4'-phospho-L-tyrosine at 771, O4'-phospho-L-tyrosine at 775, O4'-phospho-L-tyrosine at 778, O4'-phospho-L-tyrosine at 857
References, PMID: 9739761
Next: step 6
Leads on, in another pathway, to: PI3-kinase binds to the active receptor; GRB2:SOS1 complex binds to the active receptor; SH2 domain of Src binds to the active receptor; SHP2 binds to the active receptor; STAT binds to the active receptor; Crk binds to the active PDGF receptor; Grb7 binds to the active PDGF receptor; Nck binds to the active PDGF receptor; PLC-gamma binds to the active receptor

(5) Autophosphorylation of PDGF beta receptors
24 ATP [cytosol] + PDGF beta receptor:PDGF chain B homodimer [plasma membrane] → 24 ADP [cytosol] + Phospho PDGF beta receptor: PDGF chain B homodimer [plasma membrane]
Catalysed by: PDGF beta receptor:PDGF chain B homodimer [plasma membrane], protein tyrosine kinase activity (active unit: active PDGF-BB dimer) (EC 2.7.10.2)
Where:
  PDGF beta receptor:PDGF chain B homodimer = complex of active PDGF-BB dimer, Beta receptor homodimer
  Phospho PDGF beta receptor: PDGF chain B homodimer = complex of active PDGF-BB dimer, Phospho-beta receptor homodimer
  Phospho-beta receptor homodimer = complex of 2 p-12Y-PDGFRB (pdgfrb)
References, PMID: 9739761
Next: step 6
Leads on, in another pathway, to: GAP binds to PDGF-beta receptors only; PI3-kinase binds to the active receptor; GRB2:SOS1 complex binds to the active receptor; SH2 domain of Src binds to the active receptor; SHP2 binds to the active receptor; STAT binds to the active receptor; Crk binds to the active PDGF receptor; Grb7 binds to the active PDGF receptor; Nck binds to the active PDGF receptor; PLC-gamma binds to the active receptor

(6) PTPN12 dephosphorylates PDGFRB at Y1021
2 H2O [cytosol] + p-PDGFRB homo and heterodimers [plasma membrane] → p-PDGFRB homo and heterodimers dephosphorylated at Y1021 [plasma membrane] + 2 Pi [cytosol]
Catalysed by: PTPN12 [cytosol], protein tyrosine phosphatase activity (active unit: PTPN12) (EC 3.1.3.48)
Where:
  p-PDGFRB homo and heterodimers = any of Phospho PDGF alpha-beta dimer:PDGF AB or BB dimers, Phospho PDGF beta receptor: PDGF chain B homodimer
  p-PDGFRB homo and heterodimers dephosphorylated at Y1021 = any of Phospho PDGF beta receptor: PDGF chain B homodimer dephosphorylated at Y1021, Phospho PDGF alpha-beta dimer:PDGF AB or BB dimers dephosphorylated at Y1021 of PDGFRB
  Phospho PDGF beta receptor: PDGF chain B homodimer dephosphorylated at Y1021 = complex of active PDGF-BB dimer, p-PDGFRB homodimer dephosphorylated at Y1021
  p-PDGFRB homodimer dephosphorylated at Y1021 = complex of 2 p-11Y-PDGFRB (pdgfrb)
  p-11Y-PDGFRB (pdgfrb): with O4'-phospho-L-tyrosine at 1009, O4'-phospho-L-tyrosine at 579, O4'-phospho-L-tyrosine at 581, O4'-phospho-L-tyrosine at 716, O4'-phospho-L-tyrosine at 740, O4'-phospho-L-tyrosine at 751, O4'-phospho-L-tyrosine at 763, O4'-phospho-L-tyrosine at 771, O4'-phospho-L-tyrosine at 775, O4'-phospho-L-tyrosine at 778, O4'-phospho-L-tyrosine at 857
  Phospho PDGF alpha-beta dimer:PDGF AB or BB dimers dephosphorylated at Y1021 of PDGFRB = complex of p-11Y-PDGFRA:p-11Y-PDGFRB, active PDGF-BB dimer
  p-11Y-PDGFRA:p-11Y-PDGFRB = complex of p-11Y-PDGFRA (pdgfra), p-11Y-PDGFRB (pdgfrb)
References, PMID: 21376233

(7) Release of novel PDGFs as latent factors
Novel PDGF precursor dimers (CC, DD) [Golgi membrane] → Novel PDGF precursor dimers (CC, DD) [extracellular region]
Where:
  Novel PDGF precursor dimers (CC, DD) = any of PDGF-C chain precursor dimer, PDGF-D chain precursor dimer
References, PMID: 15207811
Next: step 8

(8) Extracellular processing of novel PDGFs
Novel PDGF precursor dimers (CC, DD) → Active PDGF dimers (CC, DD) + 2 Cleaved novel PDGF fragments
Location: extracellular region
Catalysed by: serine-type endopeptidases involved in novel PDGF processing, serine-type endopeptidase activity (EC 3.4.21.-)
Where:
  Active PDGF dimers (CC, DD) = any of PDGF-C chain dimer, PDGF-D chain dimer
  PDGF-C chain dimer = complex of 2 pdgfc(235-345)
  PDGF-D chain dimer = complex of 2 PDGFD(248-370)
  Cleaved novel PDGF fragments = any of pdgfc(24-234), PDGFD(19-247)
  serine-type endopeptidases involved in novel PDGF processing = any of PLAT(36-562), Plasmin
  Plasmin = complex of PLG(20-580) (plg), PLG(581-810) (plg)
References, PMID: 15207811

(9) PDGF binds to extracellular matrix proteins
2 PDGFB(82-241) + Extracellular matrix ligands → PDGF A and B chains:ECM complex
Location: extracellular region
Where:
  Extracellular matrix ligands = any of Collagens, Heparan sulphate, Thrombospondin
  Collagens = any of Tropocollagen type IV alpha-1X2 alpha-2, Collagen type IX, Collagen type III fibril, Collagen V
  Tropocollagen type IV alpha-1X2 alpha-2 = complex of 2 COL4A1(173-1669), col7a1(184-1712)
  Collagen type IX = complex of COL9A3, COL9A1, COL9A2
  Heparan sulphate = any of Heparan sulfate N-acetyl-alpha-D-glucosaminide, Heparan sulfate alpha-D-glucosaminide
  Heparan sulfate N-acetyl-alpha-D-glucosaminide = heparan sulfate N-acetyl-alpha-D-glucosaminide polyanion
  Heparan sulfate alpha-D-glucosaminide = heparan sulfate alpha-D-glucosaminide polyanion
  Thrombospondin = any of THBS1, THBS2, THBS3, THBS4
  PDGF A and B chains:ECM complex = complex of 2 PDGFB(82-241), Extracellular matrix ligands
References, PMID: 8900172, 1639841, 10508235, 1311092, 9334164

(10) PDGFRs bind type II TKI
PDGFRA, PDGFRB [plasma membrane] + type II PDGFR-binding tyrosine kinase inhibitors [cytosol] → PDGFR:type II PDGFR-binding TKIs [plasma membrane]
References, PMID: 15615512, 12369853, 16474853, 12538485, 31085175, 16436588, 21251937, 18559524, 17367763, 29408302, 29263244, 17943726, 29137923

Genes (sub-pathways included) (39): 9172, A0A803J6M0, bcar1, col4a1, col7a1, col9a1, col9a2, col9a3, crk, furin, grb2, grb7, nck1, nck2, pdgfb, pdgfc, pdgfd, pdgfra, pdgfrb, pik3ca, pik3cb, pik3r1, pik3r2, plat, plcg1, plg, ptpn11, ptpn12, rapgef1, rasa1, sos1, src, stat1, stat5b, stat6, thbs1, thbs2, thbs3, thbs4

Pathway: Signaling by PDGF
Reactome R-XTR-186797

Part of: Signaling by Receptor Tyrosine Kinases
Child pathways:
- Downstream signal transduction

References, PMID: 15207811, 9739761, 10508235